phytate degradation I

Organism: Musa balbisiana
Source: MbalbisianaCyc enzyme list, placed on PMN pathways by enzyme name (computationally predicted pathway/genome database)

Reaction steps:
1. phytate + H2O => D-myo-inositol (1,2,3,5,6) pentakisphosphate + phosphate (EC 3.1.3.26; RXN-7241)
   enzyme: myo-inositol-hexakisphosphate 4-phosphohydrolase, encoded by ITC1587_BCHRUN_RANDOM_G34565
2. D-myo-inositol (1,2,3,5,6) pentakisphosphate + H2O => D-myo-inositol (1,2,3,6) tetrakisphosphate + phosphate (RXN-7247)
   no enzyme is linked to this step in the database
3. D-myo-inositol (1,2,3,6) tetrakisphosphate + H2O => D-myo-inositol (1,2,3) trisphosphate + phosphate (RXN-7248)
   no enzyme is linked to this step in the database
4. D-myo-inositol (1,2,3) trisphosphate + H2O => D-myo-inositol (1,2) bisphosphate + phosphate (EC 3.1.3.62; RXN-7250)
   no enzyme is linked to this step in the database
5. D-myo-inositol (1,2,3,6) tetrakisphosphate + H2O => D-myo-inositol (1,2,6) trisphosphate + phosphate (RXN-7249)
   no enzyme is linked to this step in the database
   follows step 2
6. phytate + H2O => D-myo-inositol (1,2,4,5,6)-pentakisphosphate + phosphate (EC 3.1.3.8; RXN0-1001)
   enzyme: 3-phytase, encoded by ITC1587_BCHR1_G00599, ITC1587_BCHR5_G12420
7. D-myo-inositol (1,2,4,5,6)-pentakisphosphate + H2O => D-myo-inositol (1,2,5,6) tetrakisphosphate + phosphate (RXN-7243)
   no enzyme is linked to this step in the database
8. D-myo-inositol (1,2,3,5,6) pentakisphosphate + H2O => D-myo-inositol (1,2,5,6) tetrakisphosphate + phosphate (RXN-7242)
   no enzyme is linked to this step in the database
   follows step 1
9. D-myo-inositol (1,2,5,6) tetrakisphosphate + H2O => D-myo-inositol (1,2,6) trisphosphate + phosphate (RXN-7244)
   no enzyme is linked to this step in the database
   follows step 7
10. D-myo-inositol (1,2,6) trisphosphate + H2O => D-myo-inositol (1,2) bisphosphate + phosphate (RXN-7245)
   no enzyme is linked to this step in the database
   follows step 5
11. D-myo-inositol (1,2) bisphosphate + H2O => 1D-myo-inositol 1-monophosphate + phosphate (EC 3.1.3; RXN-7251)
   no enzyme is linked to this step in the database
   follows step 4
12. H2O + 1D-myo-inositol 1-monophosphate => myo-inositol + phosphate (EC 3.1.3.25; RXN0-5408)
   no enzyme is linked to this step in the database
13. D-myo-inositol (1,2) bisphosphate + H2O => 1D-myo-inositol 2-monophosphate + phosphate (EC 3.1.3.62; RXN-7246)
   no enzyme is linked to this step in the database
   follows step 4, 10
14. 1D-myo-inositol 2-monophosphate + H2O => myo-inositol + phosphate (EC 3.1.3.25; RXN-7253)
   no enzyme is linked to this step in the database

Genes (3): ITC1587_BCHRUN_RANDOM_G34565, ITC1587_BCHR1_G00599, ITC1587_BCHR5_G12420

Identifier: PWY-4702
Pathway class: Phytate Degradation
Evidence in the reference record: experimental
References: PMID 10879469, 12405789

Summary (from the reference record of this pathway):
General Information: Phytate (phytic acid) is the most abundant myo-inositol phosphate (hexakisphosphate) in plant cells. Phytate serves as a storage form of myo-inositol, phosphate and mineral nutrients for utilization during seed germination and seedling growth. It is deposited within single-membrane storage organelles referred to as protein bodies and is usually present as mixed complexes with minerals (K+, Mg2+, Ca2+, Fe2+, Zn2+) known as phytin [PMID 11590064, 8744268]. Up to 80% of the total seed phosphorus is stored in phytin [PMID 15700415]. Although phytate is found in large quantities in seeds, it is also present in other plant tissues and organs such as pollen, roots, tuber and turions (for review see [PMID 14568069]). The potential of phytate to form very stable complexes with mineral and proteins confers upon this molecule its notorious antinutritional properties. Humans and monogastric animals lack the hydrolytic phytases in their digestive tract. Therefore, the high concentrations of phytate in food grains and its ability to chelate mineral cations compromise mineral absorption. Undigested phytate in animal waste also contributes to eutrophication and environmental phosphorus pollution [PMID 11590064, 11906835]. The degradation of phytate is achieved by a group of enzymes called phytases which have been mostly studied in microorganisms and plants. Phytases belong to a special class of phosphomonoesterases and are capable of initiating the stepwise release of phosphate from phytate. Phytases are used to reduce the level of phosphate pollution in areas of intensive animal production. Addition of adequate amounts of microbial phytases in animal feed improves the utilization of phosphate from phytate, allowing for a reduction in inorganic phosphate supplementation in the diets for simple-stomached animals. As a result, the fecal phosphate excretion of these animals may be reduced by up to 50%. Finally, phytases can improve the nutritional value of plant-based foods (especially grains) by increasing the availability of the minerals chelated in phytin. This Pathway in Plants: The degradation of phytate into myo-inositol phosphate intermediates and, finally, myo-inositol, is performed by phytases which catalyze the removal of all the phosphate residues of the phytate molecule in a sequential order. Each myo-inositol intermediate is released from the enzyme and may become a substrate for further hydrolysis [PMID 12405789]. To date two main types of phytases have been described: 3-phytases (myo-inositol hexakisphosphate 3-phosphorylase, EC 3.1.3.8) and 4-phytases (myo-inositol hexakisphosphate 6-phosphorylase, EC 3.1.3.26), which lead to the production of Ins(1,2,4,5,6)P5 and Ins(1,2,3,5,6)P5, respectively, from phytate. The main phytate degradation route elucidated in legumes, cereals, Saccharomyces cerevisiae and Pseudomonas, then, goes from the conversion of either of these two compounds to Ins(1,2,5,6)P4, Ins(1,2,6)P3 and Ins(1,2)P2 [PMID 12405789]. A minor route proceeds through the dephosphorylation of Ins(1,2,3,5,6)P5 to Ins(1,2,3,6)P4. This minor branch results from lesser activities from the same enzymes involved in the catalysis of the reaction of the main branch, rather than that of the activity of a different set of enzymes [PMID 12405789, 10879469]. Note on Inositol Phosphates: Inositol phosphates containing the (1,2,3)-trisphosphate cluster are iron-binding antioxidants [PMID 9034232], and Ins(1,2,3,6)P4 has a structure that is moderately effective in opening calcium channels [PMID 9160166, 8141257]. In addition, Ins(1,2,6)P3 has anti-inflammatory and antisecretory properties.
